# Pbr006685.1 targets

Organism: Pyrus bretschneideri
Source: PlantRegMap
Method: promoter motif matches that lie in conserved elements or pass the FunTFBS conservation filter

Targets with a functional binding site (FunTFBS) (16):
Pbr007213.1, Pbr009060.1, Pbr009084.1, Pbr014329.2, Pbr009300.1, Pbr011766.1, Pbr031691.1, Pbr022495.1, Pbr042397.1, Pbr007970.1, Pbr016460.1, Pbr004703.1, Pbr017661.1, Pbr016849.1, Pbr002919.1, Pbr008363.1

Targets with a motif in a conserved element (124):
Pbr037421.1 Pbr022410.1 Pbr000328.1 Pbr010273.1 Pbr041941.1 Pbr005797.1 Pbr024493.1 Pbr042915.1 Pbr033071.1 Pbr042271.1 Pbr017766.1 Pbr028783.1 Pbr013089.1 Pbr020585.1 Pbr029452.2 Pbr005702.1 Pbr019263.1 Pbr032810.1 Pbr009957.1 Pbr027775.1 Pbr032811.1 Pbr010256.1 Pbr033132.1 Pbr020238.1 Pbr027166.1
Pbr021106.1 Pbr038830.1 Pbr042921.1 Pbr015399.1 Pbr025484.1 Pbr036295.1 Pbr020910.1 Pbr008856.1 Pbr030338.1 Pbr006147.1 Pbr029755.1 Pbr015939.1 Pbr011996.2 Pbr004380.1 Pbr008622.1 Pbr001917.3 Pbr009061.1 Pbr014470.1 Pbr037616.1 Pbr019846.1 Pbr036193.1 Pbr000021.1 Pbr017838.1 Pbr023522.1 Pbr005405.1
Pbr036771.1 Pbr009089.1 Pbr000022.1 Pbr020593.1 Pbr017121.2 Pbr039646.1 Pbr037429.2 Pbr012209.1 Pbr042159.1 Pbr040706.1 Pbr021027.1 Pbr000121.1 Pbr040518.1 Pbr020233.1 Pbr021498.1 Pbr029084.1 Pbr041208.2 Pbr018721.1 Pbr013189.1 Pbr009514.1 Pbr027966.1 Pbr003580.1 Pbr041564.1 Pbr041232.1 Pbr007779.1
Pbr037072.1 Pbr041090.1 Pbr042735.1 Pbr037755.1 Pbr033630.1 Pbr025633.1 Pbr032394.1 Pbr009644.1 Pbr011524.1 Pbr026594.1 Pbr033661.1 Pbr015295.1 Pbr027611.1 Pbr011974.1 Pbr027985.1 Pbr011176.1 Pbr037052.1 Pbr009853.1 Pbr031097.1 Pbr005914.1 Pbr029594.2 Pbr020901.1 Pbr003070.1 Pbr004809.1 Pbr001686.1
Pbr019345.1 Pbr009495.1 Pbr005171.1 Pbr004083.1 Pbr025816.1 Pbr012551.1 Pbr023348.1 Pbr024734.1 Pbr028074.1 Pbr035493.1 Pbr007881.1 Pbr039548.1 Pbr034762.1 Pbr031946.1 Pbr021059.1 Pbr024214.1 Pbr026661.2 Pbr037237.1 Pbr033924.1 Pbr030045.1 Pbr007905.1 Pbr022575.1 Pbr003454.1 Pbr014524.1
